A KEGG organism pathway
Organism: Sulfurospirillum diekertiae SL2-1 (Prokaryotes > Bacteria > Campylobacterota > Sulfurospirillum)
Genes are placed on KEGG's reference pathway by orthology. The organism may not use every step.

[Interactions and regulation (reference wiring, genes placed by orthology)]
* Potassium cation activates Sdiek1_2748 [kdpD].
* Sdiek1_2748 [kdpD] activates Sdiek1_2747 [kdpE] by phosphorylation.
* Sdiek1_2747 [kdpE] induces expression of Sdiek1_2751 [kdpA], Sdiek1_2750 [kdpB] and Sdiek1_2749 [kdpC].
* Sdiek1_2178 [glnD] activates Sdiek1_0151 [glnB]/Sdiek1_1960 [glnB].
* Succinate/(S)-Malate/L-Aspartate is linked to Sdiek1_0575 [dctB]/Sdiek1_1078 [dctB]/Sdiek1_2422 [dctB] (relation type not given).
* Hydrogen is linked to Sdiek1_1466 [hupU] (relation type not given).
* The complex of Sdiek1_0235 [cheA]/Sdiek1_2551 [cheA] + Sdiek1_0142 [mcp] group (Sdiek1_0142 [mcp], Sdiek1_0254 [mcp], Sdiek1_0744 [mcp], Sdiek1_0746 [mcp], Sdiek1_0747 [mcp], Sdiek1_0761 [mcp], Sdiek1_0823 [mcp], Sdiek1_0830 [mcp], Sdiek1_0911 [mcp], Sdiek1_0917 [mcp], Sdiek1_0992 [mcp], Sdiek1_1057 [mcp], Sdiek1_1095 [mcp], Sdiek1_1129 [mcp], Sdiek1_1338 [mcp], Sdiek1_1574 [mcp], Sdiek1_1663 [mcp], Sdiek1_1715 [mcp], Sdiek1_1888 [mcp], Sdiek1_1890 [mcp], Sdiek1_1957 [mcp], Sdiek1_1987 [mcp], Sdiek1_1993 [mcp], Sdiek1_1994 [mcp], Sdiek1_2337 [mcp], Sdiek1_2408 [mcp], Sdiek1_2410 [mcp], Sdiek1_2492 [mcp], Sdiek1_2553 [mcp], Sdiek1_2753 [mcp], Sdiek1_2810 [mcp], Sdiek1_2816 [mcp]) + Sdiek1_0236 [cheW]/Sdiek1_2554 [cheW] activates Sdiek1_2286 [cheY] group (Sdiek1_2286 [cheY], Sdiek1_2542 [cheY], Sdiek1_2555 [cheY], Sdiek1_2733 [cheY]), Sdiek1_1169 [cheB]/Sdiek1_2547 [cheB]/Sdiek1_2814 [cheBR] and Sdiek1_0234 [cheV] by phosphorylation.
* Sdiek1_1169 [cheB]/Sdiek1_2547 [cheB]/Sdiek1_2814 [cheBR] inhibits Sdiek1_0142 [mcp] group by demethylation.
* Sdiek1_1168 [cheR]/Sdiek1_2550 [cheR]/Sdiek1_2814 [cheBR] activates Sdiek1_0142 [mcp] group by methylation.

[Genes]
* Sdiek1_2413: Phosphate regulon transcriptional regulatory protein PhoB [K07657]
* Sdiek1_1324: Phosphate-binding protein PstS [K02040]
* Sdiek1_2404: Phosphate-binding protein PstS [K02040]
* Sdiek1_1829: Periplasmic serine endoprotease DegP [K04771; EC 3.4.21.107]
* Sdiek1_2792: Multidrug resistance protein MdtA [K07799]
* Sdiek1_2793: Multidrug resistance protein MdtB [K07788]
* Sdiek1_2794: Multidrug resistance protein MdtC [K07789]
* Sdiek1_2846: hypothetical protein [K07796]
* Sdiek1_2845: Cation efflux system protein CusB [K07798]
* Sdiek1_2844: Cation efflux system protein CusA [K07787]
* Sdiek1_2895: Flagellin [K02406]
* Sdiek1_2910: Flagellin A [K02406]
* Sdiek1_0345: RNA polymerase sigma factor FliA [K02405]
* Sdiek1_1405: Chemotaxis protein PomA [K02556]
* Sdiek1_2748: Sensor protein KdpD [K07646; EC 2.7.13.3]
* Sdiek1_2747: KDP operon transcriptional regulatory protein KdpE [K07667]
* Sdiek1_2751: Potassium-transporting ATPase potassium-binding subunit [K01546]
* Sdiek1_2750: Potassium-transporting ATPase ATP-binding subunit [K01547; EC 7.2.2.6]
* Sdiek1_2749: Potassium-transporting ATPase KdpC subunit [K01548]
* Sdiek1_0001: Chromosomal replication initiator protein DnaA [K02313]
* Sdiek1_1591: two-component response regulator [K11329]
* Sdiek1_0576: Response regulator MprA [K18344]
* Sdiek1_0893: Transcriptional regulatory protein KdpE [K18344]
* Sdiek1_1357: Transcriptional activator protein CopR [K18344]
* Sdiek1_1595: two-component response regulator [K18344]
* Sdiek1_1077: Response regulator MprA [K18987]
* Sdiek1_2170: [Citrate [pro-3S]-lyase] ligase [K01910; EC 6.2.1.22]
* Sdiek1_2169: Citrate lyase acyl carrier protein [K01646]
* Sdiek1_2168: Citrate lyase subunit beta [K01644; EC 4.1.3.34]
* Sdiek1_2167: Citrate lyase alpha chain [K01643; EC 2.8.3.10]
* Sdiek1_2166: 2-(5''-triphosphoribosyl)-3'-dephosphocoenzyme-A synthase [K13927; EC 2.7.7.61, 2.4.2.52]
* Sdiek1_2704: hypothetical protein [K07675; EC 2.7.13.3]
* Sdiek1_2097: Carbon storage regulator [K03563]
* Sdiek1_2178: Bifunctional uridylyltransferase/uridylyl-removing enzyme [K00990; EC 2.7.7.59]
* Sdiek1_0151: Nitrogen regulatory protein P-II [K04751]
* Sdiek1_1960: Nitrogen regulatory protein P-II [K04751]
* Sdiek1_2127: Glutamine synthetase [K01915; EC 6.3.1.2]
* Sdiek1_1385: Nif-specific regulatory protein [K02584]
* Sdiek1_1703: Nitrogen fixation protein VnfA [K02584]
* Sdiek1_0575: C4-dicarboxylate transport sensor protein DctB [K10125; EC 2.7.13.3]
* Sdiek1_1078: histidine kinase [K10125; EC 2.7.13.3]
* Sdiek1_2422: Sensor protein FixL [K10125; EC 2.7.13.3]
* Sdiek1_0677: Aerobic C4-dicarboxylate transport protein [K11103]
* Sdiek1_0678: C4-dicarboxylate transport protein 2 [K11103]
* Sdiek1_1304: RNA polymerase sigma-54 factor 1 [K03092]
* Sdiek1_1556: RNA polymerase sigma-54 factor [K03092]
* Sdiek1_1466: Periplasmic [NiFe] hydrogenase small subunit [K23548; EC 1.12.99.6]
* Sdiek1_1470: Quinone-reactive Ni/Fe-hydrogenase B-type cytochrome subunit [K03620]
* Sdiek1_1168: Chemotaxis protein methyltransferase [K00575; EC 2.1.1.80]
* Sdiek1_2550: Chemotaxis protein methyltransferase [K00575; EC 2.1.1.80]
* Sdiek1_2814: Chemotaxis protein methyltransferase [K13924; EC 2.1.1.80, 3.1.1.61]
* Sdiek1_0142: Methyl-accepting chemotaxis protein McpP [K03406]
* Sdiek1_0254: Methyl-accepting chemotaxis protein McpP [K03406]
* Sdiek1_0744: Methyl-accepting chemotaxis protein McpP [K03406]
* Sdiek1_0746: Methyl-accepting chemotaxis protein McpP [K03406]
* Sdiek1_0747: Methyl-accepting chemotaxis protein McpS [K03406]
* Sdiek1_0761: Methyl-accepting chemotaxis protein 4 [K03406]
* Sdiek1_0823: Methyl-accepting chemotaxis protein PctC [K03406]
* Sdiek1_0830: Methyl-accepting chemotaxis protein McpA [K03406]
* Sdiek1_0911: Putative methyl-accepting chemotaxis protein YoaH [K03406]
* Sdiek1_0917: Methyl-accepting chemotaxis protein McpH [K03406]
* Sdiek1_0992: Methyl-accepting chemotaxis protein 4 [K03406]
* Sdiek1_1057: Methyl-accepting chemotaxis protein McpU [K03406]
* Sdiek1_1095: Methyl-accepting chemotaxis protein McpA [K03406]
* Sdiek1_1129: Methyl-accepting chemotaxis protein PctB [K03406]
* Sdiek1_1338: Methyl-accepting chemotaxis protein McpU [K03406]
* Sdiek1_1574: Methyl-accepting chemotaxis protein PctB [K03406]
* Sdiek1_1663: Methyl-accepting chemotaxis protein McpU [K03406]
* Sdiek1_1715: Methyl-accepting chemotaxis protein McpP [K03406]
* Sdiek1_1888: Methyl-accepting chemotaxis protein McpA [K03406]
* Sdiek1_1890: Methyl-accepting chemotaxis protein McpU [K03406]
* Sdiek1_1957: Methyl-accepting chemotaxis protein McpA [K03406]
* Sdiek1_1987: Methyl-accepting chemotaxis protein 4 [K03406]
* Sdiek1_1993: Methyl-accepting chemotaxis protein McpA [K03406]
* Sdiek1_1994: Putative methyl-accepting chemotaxis protein YoaH [K03406]
* Sdiek1_2337: Methyl-accepting chemotaxis protein McpP [K03406]
* Sdiek1_2408: Methyl-accepting chemotaxis protein 2 [K03406]
* Sdiek1_2410: Methyl-accepting chemotaxis protein 4 [K03406]
* Sdiek1_2492: Methyl-accepting chemotaxis protein PctA [K03406]
* Sdiek1_2553: Methyl-accepting chemotaxis protein II [K03406]
* Sdiek1_2753: Methyl-accepting chemotaxis protein McpP [K03406]
* Sdiek1_2810: Methyl-accepting chemotaxis protein McpB [K03406]
* Sdiek1_2816: Methyl-accepting chemotaxis protein McpA [K03406]
* Sdiek1_0236: Chemotaxis protein CheW [K03408]
* Sdiek1_2554: Chemotaxis protein CheW [K03408]
* Sdiek1_0235: Chemotaxis protein CheA [K03407; EC 2.7.13.3]
* Sdiek1_2551: Chemotaxis protein CheA [K03407; EC 2.7.13.3]
* Sdiek1_2286: Chemotaxis protein CheY [K03413]
* Sdiek1_2542: Chemotaxis protein CheY [K03413]
* Sdiek1_2555: Chemotaxis protein CheY [K03413]
* Sdiek1_2733: Chemotaxis protein CheY [K03413]
* Sdiek1_1169: Chemotaxis response regulator protein-glutamate methylesterase of group 1 operon [K03412; EC 3.1.1.61, 3.5.1.44]
* Sdiek1_2547: Chemotaxis response regulator protein-glutamate methylesterase [K03412; EC 3.1.1.61, 3.5.1.44]
* Sdiek1_0234: Chemotaxis protein CheV [K03415]
* Sdiek1_0577: C4-dicarboxylate-binding periplasmic protein DctP [K11688]
* Sdiek1_2380: molybdopterin oxidoreductase subunit A [K08357]
* Sdiek1_2383: molybdopterin oxidoreductase subunit B [K08358]
* Sdiek1_0501: CRP-like cAMP-activated global transcriptional regulator [K10914]
* Sdiek1_0988: transcriptional regulator, Crp/Fnr family [K10914]
* Sdiek1_0566: quinol-cytochrome c reductase iron-sulfur subunit [K00411; EC 7.1.1.8]
* Sdiek1_0901: Ubiquinol-cytochrome c reductase iron-sulfur subunit [K00411; EC 7.1.1.8]
* Sdiek1_0985: quinol-cytochrome c reductase iron-sulfur subunit [K00411; EC 7.1.1.8]
* Sdiek1_2342: quinol-cytochrome c reductase iron-sulfur subunit [K00411; EC 7.1.1.8]
* Sdiek1_0567: quinol-cytochrome c reductase, cytochrome b subunit [K00412]
* Sdiek1_0902: Ubiquinol-cytochrome c reductase, cytochrome B subunit [K00412]
* Sdiek1_0986: quinol-cytochrome c reductase, cytochrome B subunit [K00412]
* Sdiek1_2343: quinol cytochrome c oxidoreductase, cytochrome b [K00412]
* Sdiek1_0903: ubiquinol cytochrome C oxidoreductase, cytochrome C1 subunit [K00413]
* Sdiek1_0987: quinol cytochrome C oxidoreductase, cytochrome C1 subunit [K00413]
* Sdiek1_2344: quinol cytochrome c oxidoreductase, cytochrome C1 subunit [K00413]
* Sdiek1_0129: Cytochrome c-553 [K08738]
* Sdiek1_0163: Cytochrome c-553 [K08738]
* Sdiek1_0900: Cytochrome c-553 [K08738]
* Sdiek1_0984: Cytochrome c-553 [K08738]
* Sdiek1_2324: Cytochrome c-553 [K08738]
* Sdiek1_2826: Cytochrome c-553 [K08738]
* Sdiek1_2479: Cbb3-type cytochrome c oxidase subunit CcoN1 [K00404; EC 7.1.1.9]
* Sdiek1_2478: Cbb3-type cytochrome c oxidase subunit CcoO [K00405]
* Sdiek1_2477: Cbb3-type cytochrome c oxidase subunit CcoP [K00406]
* Sdiek1_0883: Cytochrome bd-I ubiquinol oxidase subunit 1 [K00425; EC 7.1.1.7]
* Sdiek1_0884: Cytochrome bd-II ubiquinol oxidase subunit 2 [K00426; EC 7.1.1.7]
* Sdiek1_0737: hypothetical protein [K12340]
* Sdiek1_1039: hypothetical protein [K12340]
* Sdiek1_1504: hypothetical protein [K12340]
* Sdiek1_1755: Outer membrane protein TolC [K12340]
* Sdiek1_2231: Outer membrane efflux protein BepC [K12340]
* Sdiek1_2827: Outer membrane protein TolC [K12340]

Name of this pathway: Two-component system - Sulfurospirillum diekertiae SL2-1
KEGG pathway suls02020
Class: Environmental Information Processing > Signal transduction
